(R,R)-butane-2,3-diol biosynthesis in Aspergillus minisclerotigenes

Class: Polyol metabolism. Proteins placed by automatic annotation (unreviewed entries).

Sub-pathway: (R,R)-butane-2,3-diol from pyruvate
Step 2 of 3: acetolactate decarboxylase (EC 4.1.1.5). Genes: BDV30DRAFT_235166 (A0A5N6JGH3)
  (2S)-2-acetolactate + H(+) = (R)-acetoin + CO2 [RHEA:21580]
